Organism: Actinopolyspora biskrensis. Proteins placed by automatic annotation (unreviewed entries).

Sub-pathway: glycine from L-serine
Step 1 of 1: glycine hydroxymethyltransferase (EC 2.1.2.1). Genes: glyA (FHR84_001424, A0A852YWJ3)
  (6R)-5,10-methylene-5,6,7,8-tetrahydrofolate + glycine + H2O = (6S)-5,6,7,8-tetrahydrofolate + L-serine [RHEA:15481]

Pathway: glycine biosynthesis (amino-acid biosynthesis) in Actinopolyspora biskrensis.
